L-threonine biosynthesis in Pseudomonas kielensis

Class: Amino-acid biosynthesis. Proteins placed by automatic annotation (unreviewed entries).

Sub-pathway: L-threonine from L-aspartate
Step 1 of 5: aspartate kinase (EC 2.7.2.4). Genes: H7995_26745 (A0A7X1L079)
  L-aspartate + ATP = 4-phospho-L-aspartate + ADP [RHEA:23776]
Step 2 of 5: aspartate-semialdehyde dehydrogenase (EC 1.2.1.11). Genes: asd (H7995_16515, A0A7X1KYI6)
  L-aspartate 4-semialdehyde + phosphate + NADP(+) = 4-phospho-L-aspartate + NADPH + H(+) [RHEA:24284]
Step 3 of 5: homoserine dehydrogenase (EC 1.1.1.3). Genes: H7995_09280 (A0A7X1GCM1)
  L-homoserine + NAD(+) = L-aspartate 4-semialdehyde + NADH + H(+) [RHEA:15757]
Step 4 of 5: homoserine kinase (EC 2.7.1.39). Genes: thrB (H7995_18255, A0A7X1GFX9)
  L-homoserine + ATP = O-phospho-L-homoserine + ADP + H(+) [RHEA:13985]
Step 5 of 5: threonine synthase (EC 4.2.3.1). Genes: H7995_09285 (A0A7X1GDD7)
  O-phospho-L-homoserine + H2O = L-threonine + phosphate [RHEA:10840]

Not placed at a step:
Other members. Genes: H7995_13770 (A0A7X1KY07)
